Lus10038022.g targets
Linum usitatissimum, PlantRegMap

Method: promoter motif matches that lie in conserved elements or pass the FunTFBS conservation filter

Targets with a functional binding site (FunTFBS) (94):
Lus10001988.g, Lus10002159.g, Lus10002195.g, Lus10002750.g, Lus10002841.g, Lus10002991.g, Lus10003009.g, Lus10004079.g, Lus10005045.g, Lus10005094.g, Lus10005212.g, Lus10005279.g, Lus10005336.g, Lus10005933.g, Lus10006162.g, Lus10006247.g, Lus10006304.g, Lus10006995.g, Lus10009059.g, Lus10009697.g, Lus10010283.g, Lus10010284.g, Lus10010810.g, Lus10011765.g, Lus10012827.g,
Lus10013065.g, Lus10014404.g, Lus10014821.g, Lus10015064.g, Lus10015548.g, Lus10015622.g, Lus10017223.g, Lus10017522.g, Lus10017536.g, Lus10017920.g, Lus10018236.g, Lus10018839.g, Lus10019722.g, Lus10020549.g, Lus10020982.g, Lus10021892.g, Lus10022867.g, Lus10023073.g, Lus10023074.g, Lus10023298.g, Lus10023687.g, Lus10024154.g, Lus10024508.g, Lus10024564.g, Lus10024858.g,
Lus10025200.g, Lus10025420.g, Lus10025421.g, Lus10025801.g, Lus10026589.g, Lus10027545.g, Lus10028129.g, Lus10028937.g, Lus10029094.g, Lus10029179.g, Lus10029530.g, Lus10030318.g, Lus10031151.g, Lus10031249.g, Lus10031293.g, Lus10031325.g, Lus10031345.g, Lus10031863.g, Lus10034098.g, Lus10034417.g, Lus10034588.g, Lus10034974.g, Lus10034975.g, Lus10035003.g, Lus10035366.g,
Lus10035449.g, Lus10036348.g, Lus10037134.g, Lus10037649.g, Lus10037972.g, Lus10038700.g, Lus10038701.g, Lus10038726.g, Lus10039030.g, Lus10039304.g, Lus10039493.g, Lus10039756.g, Lus10039870.g, Lus10041196.g, Lus10041602.g, Lus10041635.g, Lus10042144.g, Lus10042225.g, Lus10043269.g
